GMP biosynthesis in Geomicrobium halophilum

Class: Purine metabolism. Proteins placed by automatic annotation (unreviewed entries).

Sub-pathway: GMP from XMP (L-Gln route)
Step 1 of 1: GMP synthase (glutamine-hydrolyzing) (EC 6.3.5.2). Genes: guaA (HNR44_002885, A0A841Q0P6)
  XMP + L-glutamine + ATP + H2O = GMP + L-glutamate + AMP + diphosphate + 2 H(+) [RHEA:11680]
